L-phenylalanine biosynthesis in Methylobacterium terricola

Class: Amino-acid biosynthesis. Proteins placed by automatic annotation (unreviewed entries).

Sub-pathway: phenylpyruvate from prephenate
Step 1 of 1: prephenate dehydratase (EC 4.2.1.51). Genes: FF100_10530 (A0A5C4LGK9)
  prephenate + H(+) = 3-phenylpyruvate + CO2 + H2O [RHEA:21648]
